A KEGG organism pathway
Organism: Vibrio sinaloensis (Prokaryotes > Bacteria > other Gammaproteobacteria > Vibrio)
Derived from the reference map by orthology, which does not show that the pathway is active here.
Only part of this genome's gene assignments is listed here.

## Reaction sequence 1 (genes listed for only part of it)
Step 1: Triacylglycerol => 1,2-Diacyl-sn-glycerol. Triacylglycerol + H2O <=> 1,2-Diacyl-sn-glycerol + Fatty acid (R02250, EC 3.1.1.3). Catalysed by triacylglycerol lipase: MTO69_08030.
Step 2: 1,2-Diacyl-sn-glycerol => 1-Acylglycerol. 1,2-Diacyl-sn-glycerol + H2O <=> 1-Acylglycerol + Fatty acid (R02687, EC 3.1.1.3). Catalysed by triacylglycerol lipase: MTO69_08030.
Step 3: 1-Acylglycerol => Glycerol. Reaction R01351.

## Further reactions
sn-Glycerol 3-phosphate => 1-Acyl-sn-glycerol 3-phosphate. sn-Glycerol 3-phosphate + Acyl-CoA <=> 1-Acyl-sn-glycerol 3-phosphate + CoA (R00851, EC 2.3.1.15). Catalysed by glycerol-3-phosphate O-acyltransferase: plsB (MTO69_12765).
1-Acyl-sn-glycerol 3-phosphate => Phosphatidate. Phosphatidate + CoA <=> 1-Acyl-sn-glycerol 3-phosphate + Acyl-CoA (R02241, EC 2.3.1.51). Catalysed by 1-acyl-sn-glycerol-3-phosphate acyltransferase: MTO69_10140, MTO69_11940.
Glycerol => sn-Glycerol 3-phosphate. ATP + Glycerol <=> ADP + sn-Glycerol 3-phosphate (R00847, EC 2.7.1.30). Catalysed by glycerol kinase: glpK (MTO69_10540).
Acyl phosphate + sn-Glycerol 3-phosphate => 1-Acyl-sn-glycerol 3-phosphate. Acyl phosphate + sn-Glycerol 3-phosphate <=> 1-Acyl-sn-glycerol 3-phosphate + Orthophosphate (R12241, EC 2.3.1.275). Catalysed by acyl phosphate:glycerol-3-phosphate acyltransferase: plsY (MTO69_11575).
1,2-Diacyl-sn-glycerol => Phosphatidate. ATP + 1,2-Diacyl-sn-glycerol <=> ADP + Phosphatidate (R02240, EC 2.7.1.107). Catalysed by diacylglycerol kinase (ATP): MTO69_12760, MTO69_18840.
Digalactosyl-diacylglycerol => 1,2-Diacyl-3-beta-D-galactosyl-sn-glycerol. Digalactosyl-diacylglycerol + H2O <=> 1,2-Diacyl-3-beta-D-galactosyl-sn-glycerol + D-Galactose (R04470, EC 3.2.1.22). Catalysed by alpha-galactosidase: MTO69_08635, MTO69_10630.
Glycerol <=> Glycerone. Glycerol + NAD+ <=> Glycerone + NADH + H+ (R01034, EC 1.1.1.6). Catalysed by glycerol dehydrogenase: MTO69_14845.
Glycerone => Glycerone phosphate. ATP + Glycerone <=> ADP + Glycerone phosphate (R01011, EC 2.7.1.29). Catalysed by glycerone kinase: MTO69_14850.
D-Glycerate => 2-Phospho-D-glycerate. D-Glycerate + ATP <=> 2-Phospho-D-glycerate + ADP (R08572, EC 2.7.1.165). Catalysed by glycerate 2-kinase: MTO69_16420.
Acyl-[acyl-carrier protein] => Acyl phosphate. Acyl-[acyl-carrier protein] + Orthophosphate <=> Acyl phosphate + Acyl-carrier protein (R12240, EC 2.3.1.274). Catalysed by phosphate acyltransferase: plsX (MTO69_04610).

Name of this pathway: Glycerolipid metabolism - Vibrio sinaloensis
KEGG pathway vsi00561
Class: Metabolism > Lipid metabolism
